Organism: Cucumis sativus
Source: MapMan bin assignment (MapMan store resource 536)

Genes assigned to this bin (2):
- csav3_3g022450
- csav3_7g033150

MapMan bin: Protein homeostasis > protein quality control > ER Quality Control (ERQC) machinery > BiP chaperone system > ERdj3B-BiP-SDF2 chaperone complex > chaperone component BiP
Identifier: 19.1.1.2.1.1
Parent bin: Protein homeostasis > protein quality control > ER Quality Control (ERQC) machinery > BiP chaperone system > ERdj3B-BiP-SDF2 chaperone complex
